Pyruvate fermentation to lactate in Candidatus Galacturonatibacter soehngenii

Class: Fermentation. Proteins placed by automatic annotation (unreviewed entries).

Sub-pathway: (S)-lactate from pyruvate
Step 1 of 1: L-lactate dehydrogenase (EC 1.1.1.27). Genes: ldh (F7O84_04130, A0A7V7QMF0)
  (S)-lactate + NAD(+) = pyruvate + NADH + H(+) [RHEA:23444]
